7,8-dihydroneopterin triphosphate biosynthesis in Mycolicibacterium neoaurum VKM Ac-1815D

Class: Cofactor biosynthesis. Proteins placed by automatic annotation (unreviewed entries).

Sub-pathway: 7,8-dihydroneopterin triphosphate from GTP
Step 1 of 1: GTP cyclohydrolase I (EC 3.5.4.16). Genes: folE (D174_25020, V5XGQ5)
  GTP + H2O = 7,8-dihydroneopterin 3'-triphosphate + formate + H(+) [RHEA:17473]
